# Taurine Metabolism (SMP0379852)

Organism: Escherichia coli (strain K12 / MC4100 / BW2952)
Category: Metabolite Pathway / Metabolic
Propagated by homology from SMP0000797

## Description
Taurine enters into the cytoplasm through a taurine ATP-binding cassette (ABC) transporters. Once inside, the enzyme taurine dioxygenase encourages the interaction between taurine, oxoglutaric acid and oxygen resulting in the release of succinic acid, sulfite, aminoacetaldehyde, and carbon dioxide.

## Proteins
Uracil phosphoribosyltransferase (upp, P0A8F0); Fatty acid oxidation complex subunit alpha (fadB, P21177); Vitamin B12 import ATP-binding protein BtuD (btuD, P06611); Transporter

## Genes in the diagram
fadJ, nanT

## Compounds and other labels in the diagram
Adenosine diphosphate; Adenosine triphosphate; Aminoacetaldehyde; Carbon dioxide; Hydrogen Ion; Oxoglutaric acid; Oxygen; Phosphate; Sialic acid; Succinic acid; Sulfite; Taurine; Water